Tetrahydrofolate interconversion in Weissella viridescens

Class: One-carbon metabolism. Proteins placed by automatic annotation (unreviewed entries).

Member: glycine hydroxymethyltransferase (EC 2.1.2.1). Genes: glyA (IV50_GL000664, A0A0R2H185)
  (6R)-5,10-methylene-5,6,7,8-tetrahydrofolate + glycine + H2O = (6S)-5,6,7,8-tetrahydrofolate + L-serine [RHEA:15481]
Member: methylenetetrahydrofolate reductase (NADH) (EC 1.5.1.54); methylenetetrahydrofolate reductase [NAD(P)H] (EC 1.5.1.20). Genes: IV50_GL000252 (A0A0R2H227)
  (6S)-5-methyl-5,6,7,8-tetrahydrofolate + NAD(+) = (6R)-5,10-methylene-5,6,7,8-tetrahydrofolate + NADH + H(+) [RHEA:19821]
Member: formate--tetrahydrofolate ligase (EC 6.3.4.3). Genes: fhs (IV50_GL000103, A0A0R2H2K0)
  (6S)-5,6,7,8-tetrahydrofolate + formate + ATP = (6R)-10-formyltetrahydrofolate + ADP + phosphate [RHEA:20221]
Member: methylenetetrahydrofolate dehydrogenase (NADP(+)) (EC 1.5.1.5); methenyltetrahydrofolate cyclohydrolase (EC 3.5.4.9). Genes: folD (IV50_GL000988, A0A0R2H1I6)
  (6R)-5,10-methylene-5,6,7,8-tetrahydrofolate + NADP(+) = (6R)-5,10-methenyltetrahydrofolate + NADPH [RHEA:22812]
  (6R)-5,10-methenyltetrahydrofolate + H2O = (6R)-10-formyltetrahydrofolate + H(+) [RHEA:23700]
